RNA processing > organelle machinery > RNA modification > C-to-U RNA editing > PPR-type RNA editing factor activities > RNA editing factor (PPME)
Helianthus annuus, MapMan bin assignment (PLAZA 5.0)

Identifier: 16.11.3.3.4.58
Parent bin: RNA processing > organelle machinery > RNA modification > C-to-U RNA editing > PPR-type RNA editing factor activities

Genes assigned to this bin (2):
- HanXRQChr10g0279071
- HanXRQChr10g0277831
